GMP biosynthesis in Wallemia ichthyophaga EXF-994

Class: Purine metabolism. Proteins placed by automatic annotation (unreviewed entries).

Sub-pathway: GMP from XMP (L-Gln route)
Step 1 of 1: GMP synthase (glutamine-hydrolyzing) (EC 6.3.5.2). Genes: J056_003912 (R9ANH8)
  XMP + L-glutamine + ATP + H2O = GMP + L-glutamate + AMP + diphosphate + 2 H(+) [RHEA:11680]
